N-acetylmuramate degradation in Fodinibius salinus

Class: Amino-sugar metabolism. Proteins placed by automatic annotation (unreviewed entries).

Member: N-acetylmuramic acid 6-phosphate etherase (EC 4.2.1.126). Genes: murQ (LX73_0744, A0A5D3YQT2)
  N-acetyl-D-muramate 6-phosphate + H2O = N-acetyl-D-glucosamine 6-phosphate + (R)-lactate [RHEA:26410]
